Mismatch repair - Aliinostoc sp. HNIBRCY26
KEGG pathway alih03430
Organism: Aliinostoc sp. HNIBRCY26 (Prokaryotes > Bacteria > Cyanobacteriota > Aliinostoc)
Genes are placed on KEGG's reference pathway by orthology. The organism may not use every step.
Only part of this genome's gene assignments is listed here.
Class: Genetic Information Processing > Replication and repair

[Genes]
* dnaN (ACQFX9_08160): DNA polymerase III subunit beta [K02338; EC 2.7.7.7]
* holB (ACQFX9_25165): DNA polymerase III subunit delta' [K02341; EC 2.7.7.7]
* mutS (ACQFX9_20450): DNA mismatch repair protein MutS [K03555]
* mutL (ACQFX9_25325): DNA mismatch repair protein MutL [K03572]
* xseA (ACQFX9_18255): exodeoxyribonuclease VII large subunit [K03601; EC 3.1.11.6]
* xseB (ACQFX9_18260): exodeoxyribonuclease VII small subunit [K03602; EC 3.1.11.6]
